Organism: Macaca mulatta

Receptors in cell-cell communication lists:
[this ligand]: listed by ConnectomeDB2025; inferred from the human pair; PMID 25171406

Ligand: LOC700041